C21-steroid hormone metabolism in Poecilia latipinna

Class: Lipid metabolism. Proteins placed by automatic annotation (unreviewed entries).

Member: cholesterol monooxygenase (side-chain-cleaving) (EC 1.14.15.6). Genes: ENSPLAG00000018795.1 (A0A3B3UQ54)
  6 reduced [adrenodoxin] + cholesterol + 3 O2 + 6 H(+) = 4-methylpentanal + pregnenolone + 6 oxidized [adrenodoxin] + 4 H2O [RHEA:35739]
